Pathway: One carbon pool by folate - Prodigiosinella confusarubida ATCC 39006
KEGG pathway sera00670
Organism: Prodigiosinella confusarubida ATCC 39006 (Prokaryotes > Bacteria > Enterobacteria > Prodigiosinella)
Genes are placed on KEGG's reference pathway by orthology. The organism may not use every step.
Class: Metabolism > Metabolism of cofactors and vitamins

Betaine biosynthesis, choline => betaine (module M00555, complete in this genome)
Step 1: Choline => Betaine aldehyde. Choline + Acceptor <=> Betaine aldehyde + Reduced acceptor (R01025, EC 1.1.99.1). Catalysed by choline dehydrogenase: betA (Ser39006_016970).
Step 2: Betaine aldehyde => Betaine. Betaine aldehyde + NAD+ + H2O <=> Betaine + NADH + 2 H+ (R02565, EC 1.2.1.8). Catalysed by betaine-aldehyde dehydrogenase: Ser39006_016965. Alternatively: Betaine aldehyde + NADP+ + H2O <=> Betaine + NADPH + 2 H+ (R02566, EC 1.2.1.8). Catalysed by betaine-aldehyde dehydrogenase: Ser39006_016965.

C1-unit interconversion, prokaryotes (module M00140, partly present)
Step 1: Tetrahydrofolate <=> 5,10-Methylenetetrahydrofolate. 5,10-Methylenetetrahydrofolate + Glycine + H2O <=> Tetrahydrofolate + L-Serine (R00945, EC 2.1.2.1). Catalysed by glycine hydroxymethyltransferase: Ser39006_009010, Ser39006_013560.
Step 2: 5,10-Methylenetetrahydrofolate <=> 5,10-Methenyltetrahydrofolate. 5,10-Methylenetetrahydrofolate + NADP+ <=> 5,10-Methenyltetrahydrofolate + NADPH (R01220, EC 1.5.1.5). Catalysed by methylenetetrahydrofolate dehydrogenase (NADP+) / methenyltetrahydrofolate cyclohydrolase: Ser39006_009660.
Step 3: 5,10-Methenyltetrahydrofolate <=> 10-Formyltetrahydrofolate. 5,10-Methenyltetrahydrofolate + H2O <=> 10-Formyltetrahydrofolate + H+ (R01655, EC 3.5.4.9). Catalysed by methylenetetrahydrofolate dehydrogenase (NADP+) / methenyltetrahydrofolate cyclohydrolase: Ser39006_009660.
Step 4: 10-Formyltetrahydrofolate <=> Tetrahydrofolate. Reaction R00943. No gene is listed for this step.

Methionine degradation (module M00035, partly present)
Step 1: L-Methionine => S-Adenosyl-L-methionine. Orthophosphate + Diphosphate + S-Adenosyl-L-methionine <=> ATP + L-Methionine + H2O (R00177, EC 2.5.1.6). Catalysed by S-adenosylmethionine synthetase: metK (Ser39006_005660).
Step 2: S-Adenosyl-L-methionine => S-Adenosyl-L-homocysteine. S-Adenosyl-L-methionine + DNA cytosine <=> S-Adenosyl-L-homocysteine + 5-Methylcytosine in DNA (R04858, EC 2.1.1.37). Catalysed by DNA (cytosine-5)-methyltransferase 1: Ser39006_007775, Ser39006_014345.
Step 3: S-Adenosyl-L-homocysteine => L-Homocysteine. Reaction R00192. No gene is listed for this step.
Step 4: L-Serine + L-Homocysteine => L-Cystathionine. L-Serine + L-Homocysteine <=> L-Cystathionine + H2O (R01290, EC 4.2.1.22). Catalysed by cystathionine beta-synthase: Ser39006_017315.

Further reactions
5-Methyltetrahydrofolate <=> Tetrahydrofolate. 5-Methyltetrahydrofolate + L-Homocysteine <=> Tetrahydrofolate + L-Methionine (R00946, EC 2.1.1.13). Catalysed by 5-methyltetrahydrofolate--homocysteine methyltransferase: Ser39006_004960.
Tetrahydrofolate <=> 5,10-Methylenetetrahydrofolate. [Protein]-S8-aminomethyldihydrolipoyllysine + Tetrahydrofolate <=> Dihydrolipoylprotein + 5,10-Methylenetetrahydrofolate + Ammonia (R04125, EC 2.1.2.10). Catalysed by glycine cleavage system T protein (aminomethyltransferase): gcvT (Ser39006_021795).
5,10-Methylenetetrahydrofolate <=> Dihydrofolate. dUMP + 5,10-Methylenetetrahydrofolate <=> Dihydrofolate + dTMP (R02101, EC 2.1.1.45). Catalysed by thymidylate synthase: Ser39006_003910, Ser39006_019660.
Dihydrofolate <=> Tetrahydrofolate. Tetrahydrofolate + NAD+ <=> Dihydrofolate + NADH + H+ (R00936, EC 1.5.1.3). Catalysed by dihydrofolate reductase: Ser39006_005935; dihydromonapterin reductase / dihydrofolate reductase: Ser39006_012565.
Dihydrofolate <=> Tetrahydrofolate. Tetrahydrofolate + NADP+ <=> Dihydrofolate + NADPH + H+ (R00939, EC 1.5.1.3). Catalysed by dihydrofolate reductase: Ser39006_005935; dihydromonapterin reductase / dihydrofolate reductase: Ser39006_012565.
5,10-Methylenetetrahydrofolate => 5-Methyltetrahydrofolate. 5-Methyltetrahydrofolate + NAD+ <=> 5,10-Methylenetetrahydrofolate + NADH + H+ (R07168, EC 1.5.1.54). Catalysed by methylenetetrahydrofolate reductase (NADH): metF (Ser39006_003595).
5,10-Methenyltetrahydrofolate => Folinic acid. Folinic acid <=> 5,10-Methenyltetrahydrofolate + H2O (R02300, EC 2.1.2.10). Catalysed by glycine cleavage system T protein (aminomethyltransferase): gcvT.
Folinic acid => 5,10-Methenyltetrahydrofolate. ATP + Folinic acid + H+ <=> ADP + Orthophosphate + 5,10-Methenyltetrahydrofolate (R02301, EC 6.3.3.2). Catalysed by 5-formyltetrahydrofolate cyclo-ligase: Ser39006_022585.
5,10-Methenyltetrahydrofolate => Tetrahydrofolate. 5'-Phosphoribosylglycinamide + 5,10-Methenyltetrahydrofolate + H2O <=> 5'-Phosphoribosyl-N-formylglycinamide + Tetrahydrofolate (R04326, EC 2.1.2.2). Catalysed by phosphoribosylglycinamide formyltransferase 1: Ser39006_018580.
10-Formyltetrahydrofolate => Tetrahydrofolate. 10-Formyltetrahydrofolate + H2O <=> Formate + Tetrahydrofolate (R00944, EC 3.5.1.10). Catalysed by formyltetrahydrofolate deformylase: purU (Ser39006_013985).
10-Formyltetrahydrofolate <=> Tetrahydrofolate. 10-Formyltetrahydrofolate + 5'-Phosphoribosylglycinamide <=> Tetrahydrofolate + 5'-Phosphoribosyl-N-formylglycinamide (R04325, EC 2.1.2.2). Catalysed by phosphoribosylglycinamide formyltransferase 1: Ser39006_018580.
10-Formyltetrahydrofolate <=> Tetrahydrofolate. 10-Formyltetrahydrofolate + 1-(5'-Phosphoribosyl)-5-amino-4-imidazolecarboxamide <=> Tetrahydrofolate + 1-(5'-Phosphoribosyl)-5-formamido-4-imidazolecarboxamide (R04560, EC 2.1.2.3). Catalysed by phosphoribosylaminoimidazolecarboxamide formyltransferase / IMP cyclohydrolase: purH (Ser39006_002255).
Folate => Tetrahydrofolate. Tetrahydrofolate + 2 NAD+ <=> Folate + 2 NADH + 2 H+ (R00937, EC 1.5.1.3). Catalysed by dihydrofolate reductase: Ser39006_005935.
Folate => Tetrahydrofolate. Tetrahydrofolate + 2 NADP+ <=> Folate + 2 NADPH + 2 H+ (R00940, EC 1.5.1.3). Catalysed by dihydrofolate reductase: Ser39006_005935.
Folate <=> Dihydrofolate. Dihydrofolate + NAD+ <=> Folate + NADH + H+ (R02235, EC 1.5.1.3). Catalysed by dihydrofolate reductase: Ser39006_005935.
Folate <=> Dihydrofolate. Dihydrofolate + NADP+ <=> Folate + NADPH + H+ (R02236, EC 1.5.1.3). Catalysed by dihydrofolate reductase: Ser39006_005935.

Other genes on the map
Ser39006_021785: aminomethyl-transferring glycine dehydrogenase [K00281; EC 1.4.4.2]
lpdA (Ser39006_006300): dihydrolipoyl dehydrogenase [K00382; EC 1.8.1.4]
gcvH (Ser39006_021790): glycine cleavage system protein H [K02437]

Modules complete in this genome
Tetrahydrofolate biosynthesis, GTP => THF (M00126)
Betaine biosynthesis, choline => betaine (M00555)
Glycine cleavage system (M00621)
